L-serine biosynthesis in Notothenia coriiceps

Class: Amino-acid biosynthesis. Proteins placed by automatic annotation (unreviewed entries).

Sub-pathway: L-serine from 3-phospho-D-glycerate
Step 1 of 3: phosphoglycerate dehydrogenase (EC 1.1.1.95). Genes: phgdh (A0A6I9NEB1)
  (2R)-3-phosphoglycerate + NAD(+) = 3-phosphooxypyruvate + NADH + H(+) [RHEA:12641]
Step 2 of 3: phosphoserine transaminase (EC 2.6.1.52). Genes: psat1 (A0A6I9P8M3)
  O-phospho-L-serine + 2-oxoglutarate = 3-phosphooxypyruvate + L-glutamate [RHEA:14329]
  4-(phosphooxy)-L-threonine + 2-oxoglutarate = (R)-3-hydroxy-2-oxo-4-phosphooxybutanoate + L-glutamate [RHEA:16573]
Step 3 of 3: phosphoserine phosphatase (EC 3.1.3.3). Genes: LOC104967206 (A0A6I9Q2E7)
  O-phospho-L-serine + H2O = L-serine + phosphate [RHEA:21208]
  O-phospho-D-serine + H2O = D-serine + phosphate [RHEA:24873]
